One subsystem of 2697500.4 (emmamglass/ProbioticsAndWomensHealth), a genome-scale metabolic model of Bhargavaea massiliensis: 17 reactions and 11 genes.
The model file names no subsystems; reactions are grouped by the subsystem or pathway that their identifiers have in BiGG, VMH, KEGG or MetaCyc, so a group may be only a fragment of its pathway.
Gene identifiers with a prefix, such as spsy:AZE41_17885, appear to be sequence matches in KEGG and can belong to other species.

1. (2R,3S)-3-isopropylmalate:NAD+ oxidoreductase, EC 1.1.1.85
   3-Isopropylmalate + NAD <=> 2-isopropyl-3-oxosuccinate + NADH + H+  (cytosol)
   Genes: spsy:AZE41_17885

2. (S)-2-acetolactate pyruvate-lyase (carboxylating), EC 2.2.1.6, 4.1.3.18
   2 Pyruvate + H+ => CO2 + (2S)-2-hydroxy-2-methyl-3-oxobutanoate  (cytosol)
   Genes: pln:Plano_0032 or palb:EJC50_16915 or pmar:B0X71_00575

3. (R)-2,3-Dihydroxy-3-methylbutanoate:NADP+ oxidoreductase (isomerizing), EC 1.1.1.86
   NADPH + H+ + (2S)-2-hydroxy-2-methyl-3-oxobutanoate <=> NADP + (2R)-2,3-dihydroxy-3-methylbutanoate  (cytosol)
   Genes: play:DNR44_003045

4. (R)-2,3-Dihydroxy-3-methylbutanoate hydro-lyase, EC 4.2.1.9
   (2R)-2,3-dihydroxy-3-methylbutanoate => H2O + 3-Methyl-2-oxobutanoate  (cytosol)
   Genes: psyh:D0S48_07075

5. 2-Isopropylmalate Synthase, EC 2.3.3.13, 4.1.3.12
   H2O + Acetyl-CoA + 3-Methyl-2-oxobutanoate => 2-Isopropylmalate + CoA + H+  (cytosol)
   Genes: acel:acsn021_37080 or pmar:B0X71_00590

6. Isopropylmalate Isomerase, EC 4.2.1.33
   2-Isopropylmalate <=> 2-Isopropylmaleate + H2O  (cytosol)
   Genes: baco:OXB_1618 or prt:AUC31_09655

7. Isopropylmalate Isomerase, EC 4.2.1.33
   3-Isopropylmalate <=> H2O + 2-Isopropylmaleate  (cytosol)
   Genes: baco:OXB_1618 or prt:AUC31_09655

8. (S)-2-Acetolactate methylmutase, EC 1.1.1.86, 5.4.99.3
   (2S)-2-hydroxy-2-methyl-3-oxobutanoate <=> 2-Oxo-3-hydroxyisovalerate  (cytosol)
   Genes: play:DNR44_003045

9. (R)-2,3-Dihydroxy-3-methylbutanoate:NADP+ oxidoreductase, EC 1.1.1.86
   NADP + 2,3-Dihydroxy-isovalerate <=> NADPH + H+ + 2-Oxo-3-hydroxyisovalerate  (cytosol)
   Genes: play:DNR44_003045

10. (R)-2-Methylmalate Hydro-Lyase, EC 4.2.1.35
   D-Citramalate <=> H2O + Citraconate  (cytosol)
   Genes: baco:OXB_1618 or prt:AUC31_09655

11. 2-methylmaleate hydratase
   Citraconate + H2O <=> D-erythro-3-Methylmalate  (cytosol)
   Genes: baco:OXB_1618 or prt:AUC31_09655

12. (2R,3S)-3-methylmalate:NAD+ oxidoreductase, EC 1.1.1.85
   D-erythro-3-Methylmalate + NAD => 2-Oxobutyrate + NADH + CO2  (cytosol)
   Genes: spsy:AZE41_17885

13. Acetolactate Synthase, EC 2.2.1.6
   Pyruvate + H+ + 2-Oxobutyrate <=> CO2 + 2-Aceto-2-hydroxybutanoate  (cytosol)
   Genes: pln:Plano_0032 or palb:EJC50_16915 or pmar:B0X71_00575

14. (S)-2-Aceto-2-hydroxybutanoate:NADP+ oxidoreductase (isomerizing), EC 1.1.1.86, 5.4.99.3
   2-Aceto-2-hydroxybutanoate <=> (R)-3-Hydroxy-3-methyl-2-oxopentanoate  (cytosol)
   Genes: play:DNR44_003045

15. (R)-2,3-Dihydroxy-3-methylpentanoate:NADP+ oxidoreductase, EC 1.1.1.86
   NADP + 2,3-Dihydroxy-3-methylvalerate <=> NADPH + H+ + (R)-3-Hydroxy-3-methyl-2-oxopentanoate  (cytosol)
   Genes: play:DNR44_003045

16. Dihydroxy-Acid Dehydratase, EC 4.2.1.9
   2,3-Dihydroxy-3-methylvalerate => H2O + 3MOP  (cytosol)
   Genes: psyh:D0S48_07075

17. L-Isoleucine:NAD+ oxidoreductase(deaminating), EC 1.4.1.9
   L-Isoleucine + H2O + NAD <=> 3MOP + NADH + NH3 + H+  (cytosol)
   Genes: nmk:CHR53_19430

Genes: spsy:AZE41_17885, pln:Plano_0032, palb:EJC50_16915, pmar:B0X71_00575, acel:acsn021_37080, pmar:B0X71_00590, baco:OXB_1618, prt:AUC31_09655, psyh:D0S48_07075, play:DNR44_003045, nmk:CHR53_19430

Subsystem: Valine, leucine and isoleucine biosynthesis